Protein lipoylation via exogenous pathway in Salipaludibacillus aurantiacus

Class: Protein modification. Proteins placed by automatic annotation (unreviewed entries).

Sub-pathway: protein N(6)-(lipoyl)lysine from lipoate
Step 1 of 2: lipoate--protein ligase (EC 6.3.1.20). Genes: SAMN05518684_103142 (A0A1H9RGL5)
  L-lysyl-[lipoyl-carrier protein] + (R)-lipoate + ATP = N(6)-[(R)-lipoyl]-L-lysyl-[lipoyl-carrier protein] + AMP + diphosphate + H(+) [RHEA:49288]
